Purine synthesis in Clostridium saccharolyticum WM1
Subsystem of AGORA2 Clostridium saccharolyticum WM1, a genome-scale metabolic model of Clostridium saccharolyticum WM1, version 2.01. It holds 11 reactions and 10 genes.

1. adenylsuccinate lyase, EC 4.3.2.2
   N6-(1,2-Dicarboxyethyl)-AMP <=> AMP + Fumarate  (cytosol)
   Genes: CLOSA_RS08005 or CLOSA_RS09140
   Rhea 16856; KEGG R01083; MetaNetX MNXR95493

2. adenylosuccinate lyase, EC 4.3.2.2
   (S)-2-[5-Amino-1-(5-phospho-D-ribosyl)imidazole-4-carboxamido]succinate <=> 5-Amino-1-(5-Phospho-D-ribosyl)imidazole-4-carboxamide + Fumarate  (cytosol)
   Genes: CLOSA_RS09140 or CLOSA_RS08005
   MetaNetX MNXR95494

3. Phosphoribosylaminoimidazolecarboxamide Formyltransferase, EC 2.1.2.3
   10-Formyltetrahydrofolate + 5-Amino-1-(5-Phospho-D-ribosyl)imidazole-4-carboxamide <=> 5-Formamido-1-(5-phospho-D-ribosyl)imidazole-4-carboxamide + 5,6,7,8-Tetrahydrofolate  (cytosol)
   Genes: CLOSA_RS11010 and CLOSA_RS11010
   Rhea 22195; KEGG R04560; MetaNetX MNXR95639

4. IMP Cyclohydrolase, EC 2.1.2.3, 3.5.4.10
   H2O + IMP <=> 5-Formamido-1-(5-phospho-D-ribosyl)imidazole-4-carboxamide  (cytosol)
   Genes: CLOSA_RS11010 and CLOSA_RS11010
   Rhea 18448; KEGG R01127; MetaNetX MNXR100783

5. Glutamine Phosphoribosyldiphosphate Amidotransferase, EC 2.4.2.14
   L-glutamine + H2O + 5-Phospho-alpha-D-ribose 1-diphosphate => L-glutamate + Diphosphate + 5-Phospho-beta-D-ribosylamine  (cytosol)
   Genes: CLOSA_RS08000
   Rhea 14908; KEGG R01072; MetaNetX MNXR100287

6. phosphoribosylglycinamide synthetase, EC 6.3.4.13
   ATP + Glycine + 5-Phospho-beta-D-ribosylamine => ADP + N1-(5-Phospho-D-ribosyl)glycinamide + H+ + phosphate  (cytosol)
   Genes: CLOSA_RS08160
   MetaNetX MNXR69784

7. phosphoribosylglycinamide formyltransferase, irreversible, EC 2.1.2.2
   10-Formyltetrahydrofolate + N1-(5-Phospho-D-ribosyl)glycinamide => N2-Formyl-N1-(5-phospho-D-ribosyl)glycinamide + H+ + 5,6,7,8-Tetrahydrofolate  (cytosol)
   Genes: CLOSA_RS08155
   MetaNetX MNXR2551

8. Phosphoribosylformylglycinamidine Synthase, EC 6.3.5.3
   ATP + N2-Formyl-N1-(5-phospho-D-ribosyl)glycinamide + L-glutamine + H2O => ADP + 2-(Formamido)-N1-(5-phospho-D-ribosyl)acetamidine + L-glutamate + H+ + phosphate  (cytosol)
   Genes: CLOSA_RS06880 and CLOSA_RS06880 and unknown gene
   MetaNetX MNXR103165

9. phosphoribosylaminoimidazole synthase, EC 6.3.3.1
   ATP + 2-(Formamido)-N1-(5-phospho-D-ribosyl)acetamidine => ADP + 5-amino-1-(5-phospho-D-ribosyl)imidazole + 2 H+ + phosphate  (cytosol)
   Genes: CLOSA_RS08150
   MetaNetX MNXR103157

10. Phosphoribosylaminoimidazole carboxylase, EC 4.1.1.21
   5-amino-1-(5-phospho-D-ribosyl)imidazole + ATP + Bicarbonate => 5-amino-1-(5-phospho-D-ribosyl)imidazole-4-carboxylate + ADP + H+ + phosphate  (cytosol)
   Genes: unknown gene and CLOSA_RS08145
   MetaNetX MNXR79878

11. phosphoribosylaminoimidazolesuccinocarboxamide synthase, EC 6.3.2.6
   5-amino-1-(5-phospho-D-ribosyl)imidazole-4-carboxylate + L-aspartate + ATP => (S)-2-[5-Amino-1-(5-phospho-D-ribosyl)imidazole-4-carboxamido]succinate + ADP + H+ + phosphate  (cytosol)
   Genes: CLOSA_RS07995
   MetaNetX MNXR103158

Genes: CLOSA_RS08005, CLOSA_RS09140, CLOSA_RS11010, CLOSA_RS08145, CLOSA_RS08155, CLOSA_RS08000, CLOSA_RS08160, CLOSA_RS08150, CLOSA_RS07995, CLOSA_RS06880